A KEGG organism pathway
Organism: Halobacterium salinarum NRC-1 (Prokaryotes > Archaea > Methanobacteriota > Halobacterium)
Projected from a reference pathway through KEGG orthologs, so not all of it need apply to this organism.

[Reactions]
* L-threo-3-Methylaspartate <=> L-Glutamate (R00262, EC 5.4.99.1). Catalysed by methylaspartate mutase sigma subunit: mamA (VNG_2286G); methylaspartate mutase epsilon subunit: mamB (VNG_2288G).
* Itaconate <=> Itaconyl-CoA. ATP + Itaconate + CoA <=> ADP + Orthophosphate + Itaconyl-CoA (R02404, EC 6.2.1.5). Catalysed by succinyl-CoA synthetase alpha subunit: sucD (VNG_1542G); succinyl-CoA synthetase beta subunit: sucC (VNG_1541G).
* (3S)-Citramalyl-CoA <=> Itaconyl-CoA. (3S)-Citramalyl-CoA <=> Itaconyl-CoA + H2O (R02491, EC 4.2.1.56). Catalysed by itaconyl-CoA hydratase: maoC1 (VNG_2290G).
* L-threo-3-Methylaspartate => Mesaconate. L-threo-3-Methylaspartate <=> Mesaconate + Ammonia (R03696, EC 4.3.1.2). Catalysed by methylaspartate ammonia-lyase: mal (VNG_2289G).

[Compounds on the reference map, across all species]
Pyruvate; Acetyl-CoA; L-Glutamate; 2-Oxoglutarate; Acetate; Glyoxylate; Propanoyl-CoA; 2-Oxobutanoate; cis-Aconitate; Itaconate; Itaconyl-CoA; 4-Methylene-L-glutamate; (R)-Acetoin; (3S)-Citramalyl-CoA; 4-Methylene-L-glutamine; Mesaconate; 2-Methylmaleate; trans-Aconitate; (R)-2-Methylmalate; (S)-2-Methylmalate; 2-Hydroxyglutarate; Propanoyl phosphate; L-threo-3-Methylaspartate; (S)-2-Acetolactate; L-erythro-3-Methylmalyl-CoA; 2-Methylfumaryl-CoA; L-threo-3-Methylmalate; Methyloxaloacetate; D-threo-3-Methylmalate; D-erythro-3-Methylmalate; Parapyruvate; 4-Hydroxy-4-methylglutamate; 4-Methylene-2-oxoglutarate; 4-Methyl-L-glutamate; 2-Hydroxyparaconate

The pathway described above: C5-Branched dibasic acid metabolism - Halobacterium salinarum NRC-1
KEGG pathway hal00660
Class: Metabolism > Carbohydrate metabolism

[Related pathways]
* Glycolysis / Gluconeogenesis; Citrate cycle (TCA cycle); Alanine, aspartate and glutamate metabolism; Valine, leucine and isoleucine biosynthesis; Pyruvate metabolism; Propanoate metabolism; Nicotinate and nicotinamide metabolism
